Organism: Arabidopsis lyrata
Source: PlantRegMap
Method: promoter scan with the factor's binding motif, no further support

Genes with the motif in their promoter (346):
311954, 312599, 313253, 314242, 314874, 315222, 315476, 316436, 316527, 316796, 318576, 318673, 319616, 320719, 322631, 323006, 323531, 324441, 324883, 325212, 327008, 327148, 329078, 330471, 333029,
335587, 336757, 339044, 344504, 346781, 347008, 347288, 348323, 352380, 353016, 353424, 356293, 359032, 470494, 470554, 470934, 471040, 471045, 471348, 471366, 471398, 471435, 471555, 471749, 471905,
472067, 472463, 472900, 472902, 472929, 473051, 473354, 473493, 473605, 473620, 473739, 473858, 474144, 474326, 474385, 474533, 474793, 474823, 474839, 474950, 475251, 475312, 475318, 475988, 476129,
476282, 476400, 476523, 476550, 476606, 477024, 477029, 477484, 477490, 477491, 477696, 477873, 479365, 479575, 479595, 479743, 479923, 480045, 480056, 480231, 480236, 480657, 480833, 480957, 481012,
481098, 481528, 481887, 482128, 482253, 482670, 482809, 482810, 483062, 483374, 483471, 483813, 483991, 485062, 485071, 485083, 485445, 485476, 485597, 485693, 485913, 485935, 486111, 486132, 486363,
486455, 486776, 486808, 487551, 487608, 487632, 487680, 487793, 487856, 488410, 488585, 488588, 488833, 489151, 489516, 489736, 489762, 489959, 490167, 490234, 490828, 491157, 491505, 491637, 491638,
491753, 491814, 491863, 492040, 492192, 492279, 492412, 492485, 492486, 493480, 493607, 494129, 494329, 494588, 494707, 495156, 495163, 495395, 495433, 495510, 495538, 495580, 495622, 495630, 495765,
496001, 496002, 496102, 496271, 496360, 496364, 496774, 496879, 496989, 497055, 497470, 887627, 889207, 890791, 890983, 891277, 891992, 892707, 893764, 895371, 895812, 895934, 896947, 897358, 897445,
898687, 898691, 899831, 900126, 900399, 901070, 901565, 901651, 901790, 901791, 902591, 903921, 904386, 905426, 905519, 905521, 905526, 907480, 908083, 908084, 908534, 909394, 909562, 910979, 911014,
911175, 913463, 913489, 913933, 914712, 914821, 914847, 915740, 916257, 917091, 917947, 919392, 920285, 920679, 920734, 920894, 922071, 922121, 922313, 922793, 923104, 923106, 923753, 923799, 923881,
923937, 924235, 924936, 925216, 925647, 925674, 925690, 926433, 926576, 926663, 927328, 928171, 928172, 928811, 928910, 929218, 929248, 929406, 929436, 929856, 930144, 930410, 931485, 931486, 931488,
931702, 931939, 931965, 931966, 932058, 932271, 932903, 932909, 933390, 933473, 934020, 934162, 935148, 935236, 935405, 936070, 936485, 937632, 937842, 938656, 938922, 938968, 939034, 939227, 939228,
939262, 939868, 940208, 940565, 940680, 940697, 941306, 941620, 941621, 941819, 941993, 942384, 942533, 942573, 943168, 943750, 943829, 943982, 944073, 944074, 944125, 944897, 944997, 945044, 945881,
946367, 946602, 947726, 947731, 947909, 948060, 948445, 948446, 948554, 948849, 949055, 949072, 949648, 949989, 950301, 951681, 951850, 952093, 952200, 952201, 952424

Regulon: 940275 targets
